Steroid biosynthesis in Trichuris muris
Subsystem of Trichuris-muris-Bay-2023-iTMU798 (StochasticBiology/MROs), a genome-scale metabolic model of Trichuris muris. It holds 4 reactions and 5 genes.
The model file names no subsystems; reactions are grouped by the subsystem or pathway that their identifiers have in BiGG, VMH, KEGG or MetaCyc, so a group may be only a fragment of its pathway.

1. RHEA:17065, EC 2.7.1.36
   ATP + (R)-mevalonate -> ADP + (R)-5-phosphonatomevalonate + H(+)  (cytosol)
   Genes: TMUE_2000007286

2. RHEA:16341, EC 2.7.4.2
   ATP + (R)-5-phosphonatomevalonate -> (R)-5-diphosphomevalonate + ADP  (cytosol)
   Genes: TMUE_0000000690 or TMUE_2000009837

3. RHEA:23732, EC 4.1.1.33
   ATP + (R)-5-diphosphomevalonate -> CO2 + isopentenyl diphosphate + ADP + phosphate  (cytosol)
   Genes: TMUE_1000003306

4. RHEA:23284, EC 5.3.3.2
   isopentenyl diphosphate <-> dimethylallyl diphosphate  (cytosol)
   Genes: TMUE_2000010236

Genes: TMUE_2000007286, TMUE_2000010236, TMUE_0000000690, TMUE_2000009837, TMUE_1000003306